Oleoresin sesquiterpene volatiles biosynthesis

Organism: Glycine max
Source: Plant Reactome R-GMA-1119328; GO: sesquiterpene biosynthetic process (GO:0051762)

Inferred computationally, by protein orthology, from the curated rice pathway; names of forms and residue numbers follow that pathway's proteins.

Parent pathway: Secondary metabolism

Steps:

Step 1: trans->(E)-beta-caryophyllene+diphosphate
FAPP → PPi + (E)-beta-caryophyllene
Compartment: plastid stroma
Catalysed by: DW1, carbon-oxygen lyase activity, acting on phosphates (EC 4.2.3)
Where:
  FAPP = 2-trans,6-trans-farnesyl diphosphate(3-)
  (E)-beta-caryophyllene = (-)-beta-caryophyllene

Participating genes (1): DW1